EMBL GEMs Desulfurispora thermophila DSM 16022: NAD Metabolism
Organism: Desulfurispora thermophila DSM 16022
5 reactions and 3 genes.
The model file names no subsystems; reactions are grouped by the subsystem or pathway that their identifiers have in BiGG, VMH, KEGG or MetaCyc, so a group may be only a fragment of its pathway.

reaction | equation | compartment | EC | gene rule | PMID
NADS2: Nicotinate-mononucleotide adenylyltransferase | ATP + Deamino-NAD+ + L-Glutamine + H2O => AMP + L-Glutamate + H+ + NAD+ + Diphosphate | cytosol | 6.3.5.1 | WP_018086594.1 | -
NMNHYD: Nicotinamide ribonucleotide phosphohydrolase | H2O + NMN => Phosphate + N Ribosylnicotinamide C11H15N2O5 | cytosol | 3.1.3.5 | WP_018084996.1 or WP_018086752.1 | -
PNP: Purine nucleoside phosphorylase | Phosphate + N Ribosylnicotinamide C11H15N2O5 <=> H+ + Nicotinamide + Alpha-D-Ribose 1-phosphate | cytosol | 2.4.2.1 | - | -
NICRNS: Nicotinate D-ribonucleotide synthase (ATP) | ATP + Nicotinate D-ribonucleoside => ADP + H+ + Nicotinate D-ribonucleotide | cytosol | 2.7.1.173 | WP_018086752.1 | -
NT5C: 5'-nucleotidase | H2O + Nicotinate D-ribonucleotide => Phosphate + Nicotinate D-ribonucleoside | cytosol | 3.1.3.5 | WP_018084996.1 | -

Genes: WP_018086594.1, WP_018086752.1, WP_018084996.1